Organism: Chromohalobacter marismortui. Proteins placed by automatic annotation (unreviewed entries).

Member: glycine hydroxymethyltransferase (EC 2.1.2.1). Genes: glyA (C8E00_1139, A0A4R7ND53)
  (6R)-5,10-methylene-5,6,7,8-tetrahydrofolate + glycine + H2O = (6S)-5,6,7,8-tetrahydrofolate + L-serine [RHEA:15481]
Member: methylenetetrahydrofolate reductase (NADH) (EC 1.5.1.54); methylenetetrahydrofolate reductase [NAD(P)H] (EC 1.5.1.20). Genes: C8E00_10410 (A0A4R7NNE2)
  (6S)-5-methyl-5,6,7,8-tetrahydrofolate + NAD(+) = (6R)-5,10-methylene-5,6,7,8-tetrahydrofolate + NADH + H(+) [RHEA:19821]
Member: methenyltetrahydrofolate cyclohydrolase (EC 3.5.4.9); methylenetetrahydrofolate dehydrogenase (NADP(+)) (EC 1.5.1.5). Genes: folD (C8E00_103233, A0A4R7NPY6)
  (6R)-5,10-methenyltetrahydrofolate + H2O = (6R)-10-formyltetrahydrofolate + H(+) [RHEA:23700]
  (6R)-5,10-methylene-5,6,7,8-tetrahydrofolate + NADP(+) = (6R)-5,10-methenyltetrahydrofolate + NADPH [RHEA:22812]

Pathway: tetrahydrofolate interconversion (one-carbon metabolism) in Chromohalobacter marismortui.
